# Vitamin B6 metabolism - Pandoraea pulmonicola
KEGG pathway ppul00750
Organism: Pandoraea pulmonicola (Prokaryotes > Bacteria > Betaproteobacteria > Pandoraea)
Derived from the reference map by orthology, which does not show that the pathway is active here.
Class: Metabolism > Metabolism of cofactors and vitamins

Pyridoxal phosphate biosynthesis, erythrose-4P => pyridoxal-P (module M00124, partly present)
1. D-Erythrose 4-phosphate <=> 4-Phospho-D-erythronate. Reaction R01825. No gene is listed for this step.
2. 4-Phospho-D-erythronate <=> 2-Oxo-3-hydroxy-4-phosphobutanoate. Reaction R04210. No gene is listed for this step.
3. 2-Oxo-3-hydroxy-4-phosphobutanoate <=> O-Phospho-4-hydroxy-L-threonine. O-Phospho-4-hydroxy-L-threonine + 2-Oxoglutarate <=> 2-Oxo-3-hydroxy-4-phosphobutanoate + L-Glutamate (R05085, EC 2.6.1.52). Catalysed by phosphoserine aminotransferase: RO07_15065.
4. O-Phospho-4-hydroxy-L-threonine => 2-Amino-3-oxo-4-phosphonooxybutyrate. O-Phospho-4-hydroxy-L-threonine + NAD+ <=> 2-Amino-3-oxo-4-phosphonooxybutyrate + NADH + H+ (R05681, EC 1.1.1.262). Catalysed by 4-hydroxythreonine-4-phosphate dehydrogenase: RO07_05155.
5. 2-Amino-3-oxo-4-phosphonooxybutyrate => 3-Amino-2-oxopropyl phosphate. 2-Amino-3-oxo-4-phosphonooxybutyrate <=> 3-Amino-2-oxopropyl phosphate + CO2 (R07406, EC 1.1.1.262). Catalysed by 4-hydroxythreonine-4-phosphate dehydrogenase: RO07_05155.
6. 3-Amino-2-oxopropyl phosphate => Pyridoxine phosphate. 3-Amino-2-oxopropyl phosphate + 1-Deoxy-D-xylulose 5-phosphate <=> Pyridoxine phosphate + Orthophosphate + 2 H2O (R05838, EC 2.6.99.2). Catalysed by pyridoxine 5-phosphate synthase: RO07_04120.
7. Pyridoxine phosphate => Pyridoxal phosphate. Pyridoxine phosphate + Oxygen <=> Hydrogen peroxide + Pyridoxal phosphate (R00278, EC 1.4.3.5). Catalysed by pyridoxamine 5'-phosphate oxidase: RO07_01540.

Further reactions
  O-Phospho-4-hydroxy-L-threonine => 4-Hydroxy-L-threonine. O-Phospho-4-hydroxy-L-threonine + H2O <=> 4-Hydroxy-L-threonine + Orthophosphate (R05086, EC 4.2.3.1). Catalysed by threonine synthase: RO07_19590, RO07_13770, RO07_10985.
  Pyridoxal => Pyridoxal phosphate. ATP + Pyridoxal <=> ADP + Pyridoxal phosphate (R00174, EC 2.7.1.35). Catalysed by pyridoxine kinase: RO07_19035.
  4-Pyridoxate => 2-Methyl-3-hydroxy-5-formylpyridine-4-carboxylate. 4-Pyridoxate + Acceptor <=> 2-Methyl-3-hydroxy-5-formylpyridine-4-carboxylate + Reduced acceptor (R02993, EC 1.1.99.42). Catalysed by 4-pyridoxate dehydrogenase: RO07_15700.
  Pyridoxine <=> Pyridoxal. Pyridoxine + Oxygen <=> Pyridoxal + Hydrogen peroxide (R01711, EC 1.4.3.5). Catalysed by pyridoxamine 5'-phosphate oxidase: RO07_01540.
  Pyridoxine => Pyridoxine phosphate. ATP + Pyridoxine <=> ADP + Pyridoxine phosphate (R01909, EC 2.7.1.35). Catalysed by pyridoxine kinase: RO07_19035.
  Pyridoxamine phosphate => Pyridoxal phosphate. Pyridoxamine phosphate + H2O + Oxygen <=> Pyridoxal phosphate + Ammonia + Hydrogen peroxide (R00277, EC 1.4.3.5). Catalysed by pyridoxamine 5'-phosphate oxidase: RO07_01540.
  Pyridoxamine <=> Pyridoxal. Pyridoxamine + H2O + Oxygen <=> Pyridoxal + Ammonia + Hydrogen peroxide (R01710, EC 1.4.3.5). Catalysed by pyridoxamine 5'-phosphate oxidase: RO07_01540.
  Pyridoxamine => Pyridoxamine phosphate. ATP + Pyridoxamine <=> ADP + Pyridoxamine phosphate (R02493, EC 2.7.1.35). Catalysed by pyridoxine kinase: RO07_19035.
